Pathway: Basal transcription factors - Fervidicoccus fontis
KEGG pathway ffo03022
Organism: Fervidicoccus fontis (Prokaryotes > Archaea > Thermoproteota > Fervidicoccus)
Derived from the reference map by orthology, which does not show that the pathway is active here.
Class: Genetic Information Processing > Transcription

## Genes
FFONT_0946: Transcription initiation factor IIB (TFIIB) [K03124]
FFONT_1230: transcription initiation factor IIB [K03124]
FFONT_0379: TATA-box-binding protein (TATA-box factor) [K03120]
FFONT_0829: transcription initiation factor E subunit alpha [K03136]
